Type III secretion system in Methanothrix soehngenii GP6

Genome GCF_000204415.1 (Euryarchaeota); 1 of 37 orthologous groups present.

- YopM, Type III secretion system effector YopM, contains leucine-rich repeats (COG4886): MCON_RS02325 (WP_013718439.1, 567 aa)
Not found in this genome: FlgN (COG3418), MltE (COG0741), LcrH (COG6021), LcrQ (COG6030), SctA (COG6009), SctB (COG6010), SctD (COG6011), SctE (COG5613), SctF (COG6012), SctG (COG3126), SctI (COG6013), SctJ (COG4669), SctK (COG6014), SctL (COG1317), SctN (COG1157), SctO (COG6015), SctP (COG6016), SctQ (COG1886), SctR (COG4790), SctS (COG4794), SctT (COG4791), SctU (COG4792), SctV (COG4789), SctW (COG6017), SycN (COG6023), TyeA (COG6024), YlqH (COG2257), YopE (COG6025), YopH (COG5599), YopP (COG6026), YopR (COG6028), YopT (COG6029), YscB (COG6020), YscE (COG6019), YscG (COG6018), YscX (COG6022)
